EMBL GEMs Sporosarcina koreensis Q1: Exchange and demand reactions
Organism: Sporosarcina koreensis Q1
151 reactions.

Boundary reactions, extracellular space, both ways: (S)-Propane-1,2-diol; H2O; 2-Dehydro-D-gluconate; H+; 2-Phosphoglycolate; L-Leucine; 3'-AMP; 3'-cmp; 3'-GMP; 3-Methylbutanoic acid; 3'-UMP; L-Alanine; Chloride; 5-Methylthio-D-ribose; 6-Phospho-D-gluconate; L-Arabinose; L Arabinitol; 4-Aminobutanoate; Acetoacetate; Acetaldehyde; Acetate; Choline; Phosphate; Riboflavin; Ammonium; L-Malate; D-Alanyl-D-alanine; L-Asparagine; L-Cysteine; D-Alanine; L-Glutamine; Glycine; L-Arginine; Allantoin; Cys-Gly; Maltotriose; Fe3+; L-Lysine; Ornithine; L-Aspartate; Arsenite; Arsenate; Potassium; L-Proline; Methanol; Butyrate (n-C4:0); Benzoate; Calcium; 1,5-Diaminopentane; Catechol; Magnesium; Mn2+; Co2+; Zinc; Succinate; Formate; Cold adapted KDO(2)-lipid (A); Oxalate; CO2; Cytosine; Cu2+; Cu+; O2; L-Glutamate; Cytidine; Decanoate (n-C10:0); Deoxycytidine; Deoxyribose; D-Serine; D-Galacturonate; Hexadecanoate (n-C16:0); Tetradecanoate (n-C14:0); Ethanolamine; Ethanol; H2; Fe2+; Folate; Fumarate; D-Galactonate; Galactitol; Reduced glutathione; D-Gluconate; D-Glucuronate; Glycerol 3-phosphate; Glycine betaine; Glycerol; Oxidized glutathione; Hydrogen peroxide; Guanine; Hydrogen sulfide; Protoheme; L-Histidine; 4-Hydroxyphenylacetate; Hypoxanthine; Taurine; L-Isoleucine; Myo-Inositol; L-alanine-L-glutamate; KDO(2)-lipid (A); L-Lactate; D-Mannose 1-phosphate; D-Mannose 6-phosphate; Two linked disacharide pentapeptide murein units (uncrosslinked, middle of chain); Two disacharide linked murein units, pentapeptide crosslinked tetrapeptide (A2pm->D-ala) (middle of chain); Two disacharide linked murein units, pentapeptide corsslinked tripeptide (A2pm->A2pm) (middle of chain); Three linked disacharide pentapeptide murein units (uncrosslinked, middle of chain); Three disacharide linked murein units (pentapeptide crosslinked tetrapeptide (A2pm->D-ala) tetrapeptide corsslinked tetrapeptide (A2pm->D-ala)) (middle of chain); Two disacharide linked murein units, tetrapeptide corsslinked tetrapeptide (A2pm->D-ala) (middle of chain); Three disacharide linked murein units (tetrapeptide crosslinked tetrapeptide (A2pm->D-ala) & tetrapeptide corsslinked tetrapeptide (A2pm->D-ala)) (middle of chain); Two linked disacharide pentapeptide and tetrapeptide murein units (uncrosslinked, middle of chain); Two linked disacharide tetrapeptide murein units (uncrosslinked, middle of chain); Two linked disacharide tetrapeptide and tripeptide murein units (uncrosslinked, middle of chain); Two linked disacharide pentapeptide and tripeptide murein units (uncrosslinked, middle of chain); L-Methionine; L Methionine S oxide; L methionine R oxide; Molybdate; Undecaprenyl-diphospho-N-acetylmuramoyl-(N-acetylglucosamine)-L-ala-D-glu-meso-2,6-diaminopimeloyl-D-ala-D-ala; Undecaprenyl diphosphate; Methanesulfonate; Nicotinate; Nitrite; Nitrate; Nitric oxide; Uridine; Undecaprenyl diphosphate galactose-rhamnose-mannose-abequose-acetyl; Octanoate (n-C8:0); Phthiocerol dimycocerosate A (Mtb); (R)-Pantothenate; Propionate (n-C3:0); Phenylpropanoate; L-Prolinylglycine; Putrescine; Pyruvate; Sulfate; Urate; L-Tryptophan; L-Valine; Spermidine; D-Ribose; Shikimate; Sulfite; Sulfur; Thiamin; Thymidine; Toluene; Thiosulfate; Uracil; Xanthine.
Boundary reactions, cytosol, leaves the system: Molybdate; Oxamate.